homogalacturonan degradation

Organism: Setaria italica
Source: SetariaCyc table of 20230103 (computationally predicted pathway/genome database)

Identifier: PWY-1081
Synonyms: pectin degradation
Pathway class: Glycan Degradation; Pectin Degradation
Evidence in the reference record: experimental
References: PMID 11554482, 11943159, 9625687, 1392611, 9767082

Summary (from the reference record of this pathway):
Homogalacturonan (HGA) is a linear chain of 1,4-linked a-D-galacturonic acid residues in which some of the carboxyl groups are methyl esterified. HGA accounts for up to 60% of the pectin found in primary cell walls of all plants. The pectin network is systematically disassembled during many stages of plant development, especially those that require cell separation including fruit ripening, organ abscission, pod and anther dehiscence, and pollen grain maturation. Two major steps are involved in the homogalacturonan disassembling process that requires a methylesterase and a polygalacturonase. The methylesterase prepares deesterified domains of homogalacturonan that can become suitable for the action of polygalacturonase and other pectinolytic enzymes. The deesterified domains of homogalacturonan can also be cross-linked with calcium, resulting in gel formation which contributes to intercellular adhesion.

Steps:
1. a methyl-esterified homogalacturonan => methanol + D-galactopyranuronate + 4-deoxy-L-threo-hex-4-enopyranuronate (RXN-19783)
   no enzyme is linked to this step in the database
